Organism: Lotus japonicus
Source: MapMan bin assignment (MapMan store resource 543)

Pex1-Pex6 subcomplex (2):
lotjagi1g1v0767600, lotjagi4g1v0086200

PEX1-PEX6 membrane anchor component PEX26 (1):
lotjagi1g1v0644800

MapMan bin: Protein translocation > peroxisome > importomer translocation system > receptor export system
Identifier: 23.4.1.5
Parent bin: Protein translocation > peroxisome > importomer translocation system
Child terms with annotated genes: Protein translocation > peroxisome > importomer translocation system > receptor export system > Pex1-Pex6 subcomplex (2); Protein translocation > peroxisome > importomer translocation system > receptor export system > PEX1-PEX6 membrane anchor component PEX26 (1)
